# Cell cycle organisation > cytokinesis > endoplasmic reticulum (ER) reorganisation

Organism: Capsicum annuum
Source: MapMan bin assignment (PLAZA 5.0)

Cell cycle organisation > cytokinesis > endoplasmic reticulum (ER) reorganisation > ER-associated protein (Reticulon) (16):
CAN.G836.49 CAN.G1231.8 CAN.G418.17 CAN.G284.14 CAN.G610.25 CAN.G874.60 CAN.G858.3 CAN.G417.1 CAN.G1129.12 CAN.G183.24 CAN.G926.3 CAN.G78.135 CAN.G44.16 CAN.G1500.4 CAN.G532.71 CAN.G1354.5

Cell cycle organisation > cytokinesis > endoplasmic reticulum (ER) reorganisation > ER tubulae formation factor (RHD3/RL) (5):
- CAN.G12.13
- CAN.G213.24
- CAN.G1389.20
- CAN.G79.47
- CAN.G43.21

Cell cycle organisation > cytokinesis > endoplasmic reticulum (ER) reorganisation > regulatory E3 ubiquitin protein ligase (LUNAPARK) (3):
CAN.G744.15, CAN.G256.18, CAN.G963.1

Cell cycle organisation > cytokinesis > endoplasmic reticulum (ER) reorganisation > ER body formation factor (NAIP) (3):
CAN.G943.44 CAN.G492.71 CAN.G1157.1

Identifier: 13.4.5
Parent bin: Cell cycle organisation > cytokinesis
Child terms with annotated genes: Cell cycle organisation > cytokinesis > endoplasmic reticulum (ER) reorganisation > ER-associated protein (Reticulon) (16); Cell cycle organisation > cytokinesis > endoplasmic reticulum (ER) reorganisation > ER tubulae formation factor (RHD3/RL) (5); Cell cycle organisation > cytokinesis > endoplasmic reticulum (ER) reorganisation > regulatory E3 ubiquitin protein ligase (LUNAPARK) (3); Cell cycle organisation > cytokinesis > endoplasmic reticulum (ER) reorganisation > ER body formation factor (NAIP) (3)
